# Galactose metabolism - Arachis duranensis
KEGG pathway adu00052
Organism: Arachis duranensis (Eukaryotes > Plants > Eudicots > Pea family)
Derived from the reference map by orthology, which does not show that the pathway is active here.
Only part of this genome's gene assignments is listed here.
Class: Metabolism > Carbohydrate metabolism

## Galactose degradation, Leloir pathway, galactose => alpha-D-glucose-1P (module M00632, partly present)
1) D-Galactose <=> alpha-D-Galactose (R10619, EC 5.1.3.3). Catalysed by aldose 1-epimerase: 107471199, 107471733, 107486735, 107490633.
2) alpha-D-Galactose => alpha-D-Galactose 1-phosphate. Reaction R01092.
3) alpha-D-Galactose 1-phosphate + UDP-glucose <=> UDP-alpha-D-galactose + D-Glucose 1-phosphate. UDP-glucose + alpha-D-Galactose 1-phosphate <=> D-Glucose 1-phosphate + UDP-alpha-D-galactose (R00955, EC 2.7.7.12). Catalysed by UDPglucose--hexose-1-phosphate uridylyltransferase: 107471826.
4) UDP-alpha-D-galactose <=> UDP-glucose. UDP-glucose <=> UDP-alpha-D-galactose (R00291, EC 5.1.3.2). Catalysed by UDP-glucose 4-epimerase: 107465682, 107479730, 107479994, 107488399.

## Further reactions
* D-Tagatose 6-phosphate <=> D-Tagatose 1,6-bisphosphate. D-Tagatose 6-phosphate + ATP <=> D-Tagatose 1,6-bisphosphate + ADP (R03236, EC 2.7.1.11). Catalysed by 6-phosphofructokinase 1: 107458977, 107461045, 107465861, 107466571, 107467792, 107478558, 107481151, 107487064, 107490169.
* D-Tagatose 6-phosphate <=> D-Tagatose 1,6-bisphosphate. CTP + D-Tagatose 6-phosphate <=> CDP + D-Tagatose 1,6-bisphosphate (R03237, EC 2.7.1.11). Catalysed by 6-phosphofructokinase 1: 107458977, 107461045, 107465861, 107466571, 107467792, 107478558, 107481151, 107487064, 107490169.
* D-Tagatose 6-phosphate <=> D-Tagatose 1,6-bisphosphate. UTP + D-Tagatose 6-phosphate <=> UDP + D-Tagatose 1,6-bisphosphate (R03238, EC 2.7.1.11). Catalysed by 6-phosphofructokinase 1: 107458977, 107461045, 107465861, 107466571, 107467792, 107478558, 107481151, 107487064, 107490169.
* D-Tagatose 6-phosphate <=> D-Tagatose 1,6-bisphosphate. ITP + D-Tagatose 6-phosphate <=> IDP + D-Tagatose 1,6-bisphosphate (R03239, EC 2.7.1.11). Catalysed by 6-phosphofructokinase 1: 107458977, 107461045, 107465861, 107466571, 107467792, 107478558, 107481151, 107487064, 107490169.
* alpha-D-Galactose 1-phosphate <=> UDP-alpha-D-galactose. UTP + alpha-D-Galactose 1-phosphate <=> Diphosphate + UDP-alpha-D-galactose (R00502, EC 2.7.7.64). Catalysed by UDP-sugar pyrophosphorylase: 107460668.
* Lactose => alpha-D-Glucose + D-Galactose. Lactose + H2O <=> alpha-D-Glucose + D-Galactose (R01678, EC 3.2.1.23). Catalysed by beta-galactosidase: 107458770; beta-galactosidase: 107461437.
* alpha-D-Glucose <=> alpha-D-Glucose 6-phosphate. ATP + alpha-D-Glucose <=> ADP + alpha-D-Glucose 6-phosphate (R01786, EC 2.7.1.1). Catalysed by hexokinase: 107464089, 107477301, 107478574, 107482710, 107488388, 107490326, 107493256.
* Galactan => D-Galactose. Galactan + H2O <=> D-Galactose + Galactan (R01105, EC 3.2.1.23). Catalysed by beta-galactosidase: 107458770.
* UDP-alpha-D-galactose => alpha-D-Galactosyl-(1->3)-1D-myo-inositol. UDP-alpha-D-galactose + myo-Inositol <=> UDP + alpha-D-Galactosyl-(1->3)-1D-myo-inositol (R01192, EC 2.4.1.123). Catalysed by inositol 3-alpha-galactosyltransferase: 107464957, 107465120, 107492217, 107492358.
* alpha-D-Galactosyl-(1->3)-1D-myo-inositol <=> D-Galactose + myo-Inositol. alpha-D-Galactosyl-(1->3)-1D-myo-inositol + H2O <=> myo-Inositol + D-Galactose (R01194, EC 3.2.1.22). Catalysed by alpha-galactosidase: 107469281, 107470214, 107485338, 107489861.
* Sucrose + alpha-D-Galactosyl-(1->3)-1D-myo-inositol => Raffinose. alpha-D-Galactosyl-(1->3)-1D-myo-inositol + Sucrose <=> myo-Inositol + Raffinose (R02411, EC 2.4.1.82). Catalysed by raffinose synthase: 107461810, 107479004, 107479094, 107490057, 107492946, 107496126.
* Raffinose => Sucrose. Raffinose + H2O <=> D-Galactose + Sucrose (R01103, EC 3.2.1.22). Catalysed by alpha-galactosidase: 107469281, 107470214, 107485338, 107489861.
* Sucrose => D-Glucose + D-Fructose. Sucrose + H2O <=> D-Fructose + D-Glucose (R00801, EC 3.2.1.20, 3.2.1.26). Catalysed by alpha-glucosidase: 107483260, 107483710; beta-fructofuranosidase: 107461545, 107464475, 107464531, 107476186, 107477561, 107487035, 107488214, 107494002.
* Raffinose => Melibiose. Raffinose + H2O <=> Melibiose + D-Fructose (R02410, EC 3.2.1.26). Catalysed by beta-fructofuranosidase: 107461545, 107464475, 107464531, 107476186, 107477561, 107487035, 107488214, 107494002.
* Melibiose => D-Galactose + D-Glucose. Melibiose + H2O <=> D-Galactose + D-Glucose (R01101, EC 3.2.1.22). Catalysed by alpha-galactosidase: 107469281, 107470214, 107485338, 107489861.
* Raffinose => Stachyose. alpha-D-Galactosyl-(1->3)-1D-myo-inositol + Raffinose <=> myo-Inositol + Stachyose (R03418, EC 2.4.1.67). Catalysed by stachyose synthetase: 107492372, 107492373.
* Stachyose => D-Galactose + Raffinose. Stachyose + H2O <=> Raffinose + D-Galactose (R03634, EC 3.2.1.22). Catalysed by alpha-galactosidase: 107469281, 107470214, 107485338, 107489861.
* Stachyose => D-Gal alpha 1->6D-Gal alpha 1->6D-Glucose. Stachyose + H2O <=> D-Gal alpha 1->6D-Gal alpha 1->6D-Glucose + D-Fructose (R03635, EC 3.2.1.26). Catalysed by beta-fructofuranosidase: 107461545, 107464475, 107464531, 107476186, 107477561, 107487035, 107488214, 107494002.
* D-Gal alpha 1->6D-Gal alpha 1->6D-Glucose => Melibiose + D-Galactose. D-Gal alpha 1->6D-Gal alpha 1->6D-Glucose + H2O <=> D-Galactose + Melibiose (R05549, EC 3.2.1.22). Catalysed by alpha-galactosidase: 107469281, 107470214, 107485338, 107489861.
* D-Glucose 1-phosphate <=> UDP-glucose. UTP + D-Glucose 1-phosphate <=> Diphosphate + UDP-glucose (R00289, EC 2.7.7.64, 2.7.7.9). Catalysed by UTP--glucose-1-phosphate uridylyltransferase: 107466531, 107481004; UDP-sugar pyrophosphorylase: 107460668.
* D-Glucose 1-phosphate <=> alpha-D-Glucose 6-phosphate (R00959, EC 5.4.2.2). Catalysed by phosphoglucomutase: 107466984, 107491347.
* 3-beta-D-Galactosyl-sn-glycerol <=> Glycerol + D-Galactose. 3-beta-D-Galactosyl-sn-glycerol + H2O <=> D-Galactose + Glycerol (R01104, EC 3.2.1.22). Catalysed by alpha-galactosidase: 107469281, 107470214, 107485338, 107489861.
* Epimelibiose <=> D-Mannose + D-Galactose. Epimelibiose + H2O <=> D-Mannose + D-Galactose (R01329, EC 3.2.1.22). Catalysed by alpha-galactosidase: 107469281, 107470214, 107485338, 107489861.
* Melibiitol <=> D-Sorbitol + D-Galactose. Melibiitol + H2O <=> D-Sorbitol + D-Galactose (R02926, EC 3.2.1.22). Catalysed by alpha-galactosidase: 107469281, 107470214, 107485338, 107489861.
